Fatty Acid Metabolism in Idiomarina baltica OS145
Subsystem of EMBL GEMs Idiomarina baltica OS145, a genome-scale metabolic model of Idiomarina baltica OS145. It holds 6 reactions and 5 genes.
The model file names no subsystems; reactions are grouped by the subsystem or pathway that their identifiers have in BiGG, VMH, KEGG or MetaCyc, so a group may be only a fragment of its pathway.

1. Palmitoyl CoA desaturase  n C160CoA   n C161CoA (DESAT16), EC 1.14.19.1
   H+ + NADPH + O2 + Palmitoyl-CoA (n-C16:0CoA) → 2 H2O + Hexadecenoyl-CoA (n-C16:1CoA) + NADP+  (cytosol)
   Genes: WP_006953823.1

2. Stearoyl CoA desaturase  n C180CoA   n C181CoA (DESAT18), EC 1.14.19.1
   H+ + NADPH + O2 + Stearoyl-CoA (n-C18:0CoA) → 2 H2O + NADP+ + Octadecenoyl-CoA (n-C18:1CoA)  (cytosol)
   Genes: WP_006953823.1

3. Fatty acid oxidation (tetradecanoate) (FAO1)
   ATP + 7 CoA + 6 FAD + 6 H2O + 6 NAD+ + Tetradecanoate (n-C14:0) → 7 Acetyl-CoA + AMP + 6 FADH2 + 6 H+ + 6 NADH + Diphosphate  (cytosol)
   Genes: WP_006954123.1 and WP_006954125.1 and WP_006955697.1 and WP_006956522.1

4. Fatty acid oxidation (n-C16:0) (FAO2)
   ATP + 8 CoA + 7 FAD + 7 H2O + Hexadecanoate (n-C16:0) + 7 NAD+ → 8 Acetyl-CoA + AMP + 7 FADH2 + 7 H+ + 7 NADH + Diphosphate  (cytosol)
   Genes: WP_006954123.1 and WP_006954125.1 and WP_006955697.1 and WP_006956522.1

5. Fatty acid oxidation (octadecanoate) (FAO3)
   ATP + 9 CoA + 8 FAD + 8 H2O + 8 NAD+ + Octadecanoate (n-C18:0) → 9 Acetyl-CoA + AMP + 8 FADH2 + 8 H+ + 8 NADH + Diphosphate  (cytosol)
   Genes: WP_006954123.1 and WP_006954125.1 and WP_006955697.1 and WP_006956522.1

6. PLCD
   H2O + Phosphatidyl 1D myo inositol → 1,2-Diacyl-sn-glycerol (dihexadecanoyl, n-C16:0) + H+ + 1D-myo-Inositol 1-phosphate  (cytosol)

Genes: WP_006953823.1, WP_006954123.1, WP_006954125.1, WP_006955697.1, WP_006956522.1